MapMan bin: Lipid metabolism > lipid degradation > fatty acid degradation > alternative beta-oxidation
Species: Gossypium hirsutum
Database: MapMan bin assignment (PLAZA 5.0)
Identifier: 5.7.3.3
Parent bin: Lipid metabolism > lipid degradation > fatty acid degradation
Child terms with annotated genes: Lipid metabolism > lipid degradation > fatty acid degradation > alternative beta-oxidation > monofunctional enoyl-CoA hydratase (3); Lipid metabolism > lipid degradation > fatty acid degradation > alternative beta-oxidation > monofunctionial hydroxyacyl-CoA dehydrogenase (2)

Lipid metabolism > lipid degradation > fatty acid degradation > alternative beta-oxidation > monofunctional enoyl-CoA hydratase (3):
- Gohir.A05G255200
- Gohir.D02G118150
- Gohir.D05G256800

Lipid metabolism > lipid degradation > fatty acid degradation > alternative beta-oxidation > monofunctionial hydroxyacyl-CoA dehydrogenase (2):
Gohir.A02G051000, Gohir.D02G055900
